Organism: Sus scrofa
Source: Rat Genome Database Pathway Ontology annotations
Evidence codes: ISO sequence orthology

Genes annotated directly: ISO from PID (37):
- SHH (sonic hedgehog signaling molecule)
- SERPINC1 (serpin family C member 1)
- MDK (midkine)
- LYN (LYN proto-oncogene, Src family tyrosine kinase)
- PRNP (prion protein)
- HCK (HCK proto-oncogene, Src family tyrosine kinase)
- NRG1 (neuregulin 1)
- TGFBR1 (transforming growth factor beta receptor 1)
- YES1 (YES proto-oncogene 1, Src family tyrosine kinase)
- SRC (SRC proto-oncogene, non-receptor tyrosine kinase)
- BMP4 (bone morphogenetic protein 4)
- FYN (FYN proto-oncogene, Src family tyrosine kinase)
- GPC1 (glypican 1)
- VEGFA (vascular endothelial growth factor A)
- FGF7 (fibroblast growth factor 7)
- BLK (BLK proto-oncogene, Src family tyrosine kinase)
- TGFB3 (transforming growth factor beta 3)
- TGFB2 (transforming growth factor beta 2)
- SMAD2 (SMAD family member 2)
- FGFR1 (fibroblast growth factor receptor 1)
- CRIPTO (cripto, EGF-CFC family member)
- PLA2G2A (phospholipase A2 group IIA)
- PTCH1 (patched 1)
- SLIT2 (slit guidance ligand 2)
- TGFB1 (transforming growth factor beta 1)
- FLT1 (fms related receptor tyrosine kinase 1)
- MAPK9 (mitogen-activated protein kinase 9)
- LCK (LCK proto-oncogene, Src family tyrosine kinase)
- FGR (FGR proto-oncogene, Src family tyrosine kinase)
- GPC2 (glypican 2)
- GPC3 (glypican 3)
- FURIN (furin, paired basic amino acid cleaving enzyme)
- LAMA1 (laminin subunit alpha 1)
- APP (amyloid beta precursor protein)
- FGF2 (fibroblast growth factor 2)
- MAPK8 (mitogen-activated protein kinase 8)
- TGFBR2 (transforming growth factor beta receptor 2)

Pathway: glypican signaling pathway
Glypicans are heparan sulfate proteoglycans represented by six families in mammals. They impact on a number of signaling pathways; the effect on signaling can be either inhibitory or stimulatory, depending on the context. They also appear to integrate directional cues important for neuronal migration, axon guidance and synapse formation.
Identifier: PW:0000658
Parent terms: is a proteoglycan signaling pathway
